AMP biosynthesis via salvage pathway in Burkholderia reimsis

Class: Purine metabolism. Proteins placed by automatic annotation (unreviewed entries).

Sub-pathway: AMP from ADP
Step 1 of 1: adenylate kinase (EC 2.7.4.3). Genes: adk (DPV79_12280, A0A365QWX5)
  AMP + ATP = 2 ADP [RHEA:12973]

Sub-pathway: AMP from adenine
Step 1 of 1: adenine phosphoribosyltransferase (EC 2.4.2.7). Genes: apt (DPV79_17605, A0A365QU23)
  AMP + diphosphate = 5-phospho-alpha-D-ribose 1-diphosphate + adenine [RHEA:16609]
